Phosphatidylglycerol biosynthesis in Scopulibacillus darangshiensis

Class: Phospholipid metabolism. Proteins placed by automatic annotation (unreviewed entries).

Sub-pathway: phosphatidylglycerol from CDP-diacylglycerol
Step 1 of 2: CDP-diacylglycerol--glycerol-3-phosphate 1-phosphatidyltransferase (EC 2.7.8.5). Genes: EV207_10687 (A0A4R2P7S5)
  a CDP-1,2-diacyl-sn-glycerol + sn-glycerol 3-phosphate = a 1,2-diacyl-sn-glycero-3-phospho-(1'-sn-glycero-3'-phosphate) + CMP + H(+) [RHEA:12593]
